MapMan bin: Enzyme classification > EC_5 isomerases > EC_5.4 intramolecular transferase
Species: Spirodela polyrhiza
Database: MapMan bin assignment (MapMan store resource 545)
Identifier: 50.5.4
Parent bin: Enzyme classification > EC_5 isomerases

Genes assigned to this bin (7):
- spipo13g0020800
- spipo17g0007000
- spipo22g0022500
- spipo4g0095000
- spipo9g0045200
- spipo9g0045300
- spipo9g0045500
